# Flagellar assembly - Bacteroides zoogleoformans
KEGG pathway bzg02040
Organism: Bacteroides zoogleoformans (Prokaryotes > Bacteria > Bacteroidota > Bacteroides)
Projected from a reference pathway through KEGG orthologs, so not all of it need apply to this organism.
Class: Cellular Processes > Cell motility

[Genes]
  C4H11_13535: RNA polymerase subunit sigma [K03086]
  rpoN (C4H11_06675): RNA polymerase sigma-54 factor [K03092]
